Pathway: Base excision repair - Neorhizobium sp. SOG26
KEGG pathway neo03410
Organism: Neorhizobium sp. SOG26 (Prokaryotes > Bacteria > Alphaproteobacteria > Neorhizobium)
Genes are placed on KEGG's reference pathway by orthology. The organism may not use every step.
Class: Genetic Information Processing > Replication and repair

## Genes
* nth (CYG48_11525): endonuclease III [K10773; EC 3.2.2.-, 4.2.99.18]
* CYG48_10330: uracil-DNA glycosylase [K03648; EC 3.2.2.27]
* mutY (CYG48_02320): A/G-specific adenine glycosylase [K03575; EC 3.2.2.31]
* CYG48_00930: DNA-3-methyladenine glycosylase [K03652; EC 3.2.2.21]
* CYG48_16565: DNA-formamidopyrimidine glycosylase [K10563; EC 3.2.2.23, 4.2.99.18]
* CYG48_12905: DNA-3-methyladenine glycosidase [K01247; EC 3.2.2.21]
* CYG48_01605: DNA-3-methyladenine glycosylase I [K01246; EC 3.2.2.20]
* CYG48_03180: uracil-DNA glycosylase [K21929; EC 3.2.2.27]
* CYG48_09095: uracil-DNA glycosylase [K21929; EC 3.2.2.27]
* CYG48_11830: uracil-DNA glycosylase [K21929; EC 3.2.2.27]
* xth (CYG48_05990): exodeoxyribonuclease III [K01142; EC 3.1.11.2]
* CYG48_14005: exodeoxyribonuclease III [K01142; EC 3.1.11.2]
* xth (CYG48_20115): exodeoxyribonuclease III [K01142; EC 3.1.11.2]
* CYG48_15955: DNA polymerase I [K02335; EC 2.7.7.7]
* recJ (CYG48_06205): single-stranded-DNA-specific exonuclease RecJ [K07462; EC 3.1.-.-]
* CYG48_08355: DNA ligase (NAD(+)) LigA [K01972; EC 6.5.1.2]
